Organism: Triticum dicoccoides
Source: MapMan bin assignment (PLAZA 5.0)

Genes assigned to this bin (2):
- TRIDC6AG042130
- TRIDC6BG049090

MapMan bin: Amino acid metabolism > biosynthesis > glutamate family > histidine > histidinol-phosphate aminotransferase
Identifier: 4.1.1.2.7
Parent bin: Amino acid metabolism > biosynthesis > glutamate family > histidine
